# Cell division > meiotic recombination > meiotic crossover > FIGL1-FLIP meiotic crossover regulator complex

Organism: Glycine max
Source: MapMan bin assignment (MapMan store resource 533)

Cell division > meiotic recombination > meiotic crossover > FIGL1-FLIP meiotic crossover regulator complex > ATPase component FIGL1 (2):
- LOC100789161 (ATPase family AAA domain-containing protein FIGL1)
- LOC100776024 (ATPase family AAA domain-containing protein FIGL1)

Cell division > meiotic recombination > meiotic crossover > FIGL1-FLIP meiotic crossover regulator complex > component FLIP (2):
LOC100806834 LOC100811257

Identifier: 13.3.5.5
Parent bin: Cell division > meiotic recombination > meiotic crossover
Child terms with annotated genes: Cell division > meiotic recombination > meiotic crossover > FIGL1-FLIP meiotic crossover regulator complex > ATPase component FIGL1 (2); Cell division > meiotic recombination > meiotic crossover > FIGL1-FLIP meiotic crossover regulator complex > component FLIP (2)
